Organism: Solanum tuberosum
Source: MapMan bin assignment (PLAZA 5.0)

Genes assigned to this bin (3):
- LOC102606336 (uncharacterized LOC102606336)
- LOC102598959 (uncharacterized LOC102598959)
- LOC102583757 (uncharacterized LOC102583757)

MapMan bin: Cellular respiration > oxidative phosphorylation > ATP synthase complex > membrane MF0 subcomplex > subunit g
Identifier: 2.4.6.1.5
Parent bin: Cellular respiration > oxidative phosphorylation > ATP synthase complex > membrane MF0 subcomplex
